Carbon fixation in photosynthetic organisms - Fervidibacter sacchari
KEGG pathway fsh00710
Organism: Fervidibacter sacchari (Prokaryotes > Bacteria > Bacteria incertae sedis > Fervidibacter)
The steps and any description are KEGG's general ones. This genome's genes are matched to them by orthology.
Class: Metabolism > Energy metabolism

[CAM (Crassulacean acid metabolism), dark (module M00168, complete in this genome)]
1. Phosphoenolpyruvate + CO2 => Oxaloacetate. Orthophosphate + Oxaloacetate <=> H2O + Phosphoenolpyruvate + CO2 (R00345, EC 4.1.1.31). Catalysed by phosphoenolpyruvate carboxylase: ppcA (Q2T83_10940).
2. Oxaloacetate => (S)-Malate. (S)-Malate + NAD+ <=> Oxaloacetate + NADH + H+ (R00342, EC 1.1.1.37). Catalysed by malate dehydrogenase: mdh (Q2T83_03960).

[Reductive pentose phosphate cycle (Calvin cycle) (module M00165, partly present)]
1. CO2 + D-Ribulose 1,5-bisphosphate => 3-Phospho-D-glycerate. Reaction R00024. No gene is listed for this step.
2. 3-Phospho-D-glycerate => 3-Phospho-D-glyceroyl phosphate. ATP + 3-Phospho-D-glycerate <=> ADP + 3-Phospho-D-glyceroyl phosphate (R01512, EC 2.7.2.3). Catalysed by phosphoglycerate kinase: Q2T83_03610.
3. 3-Phospho-D-glyceroyl phosphate => D-Glyceraldehyde 3-phosphate. D-Glyceraldehyde 3-phosphate + Orthophosphate + NAD+ <=> 3-Phospho-D-glyceroyl phosphate + NADH + H+ (R01061, EC 1.2.1.12). Catalysed by glyceraldehyde 3-phosphate dehydrogenase (phosphorylating): gap (Q2T83_03025).
4. D-Glyceraldehyde 3-phosphate <=> Glycerone phosphate (R01015, EC 5.3.1.1). Catalysed by triosephosphate isomerase (TIM): tpiA (Q2T83_05680).
5. D-Glyceraldehyde 3-phosphate + Glycerone phosphate => D-Fructose 1,6-bisphosphate. D-Fructose 1,6-bisphosphate <=> Glycerone phosphate + D-Glyceraldehyde 3-phosphate (R01068, EC 4.1.2.13). Catalysed by fructose-bisphosphate aldolase, class I: Q2T83_03660.
6. D-Fructose 1,6-bisphosphate => D-Fructose 6-phosphate. Reaction R00762. No gene is listed for this step.
7. D-Fructose 6-phosphate + D-Glyceraldehyde 3-phosphate <=> D-Erythrose 4-phosphate + D-Xylulose 5-phosphate (R01067, EC 2.2.1.1). Catalysed by transketolase: Q2T83_09735.
8. D-Erythrose 4-phosphate + Glycerone phosphate => Sedoheptulose 1,7-bisphosphate. Sedoheptulose 1,7-bisphosphate <=> Glycerone phosphate + D-Erythrose 4-phosphate (R01829, EC 4.1.2.13). Catalysed by fructose-bisphosphate aldolase, class I: Q2T83_03660.
9. From the product of step 7: D-Erythrose 4-phosphate + D-Fructose 6-phosphate => Sedoheptulose 7-phosphate + D-Glyceraldehyde 3-phosphate. Reaction R08575. No gene is listed for this step.
10. From the product of step 8: Sedoheptulose 1,7-bisphosphate => Sedoheptulose 7-phosphate. Reaction R01845. No gene is listed for this step.
11. Sedoheptulose 7-phosphate + D-Glyceraldehyde 3-phosphate <=> D-Ribose 5-phosphate + D-Xylulose 5-phosphate (R01641, EC 2.2.1.1). Catalysed by transketolase: Q2T83_09735.
12. D-Ribose 5-phosphate <=> D-Ribulose 5-phosphate (R01056, EC 5.3.1.6). Catalysed by ribose 5-phosphate isomerase B: Q2T83_17340.
13. From the product of step 11: D-Xylulose 5-phosphate => D-Ribulose 5-phosphate. D-Ribulose 5-phosphate <=> D-Xylulose 5-phosphate (R01529, EC 5.1.3.1). Catalysed by ribulose-phosphate 3-epimerase: rpe (Q2T83_17840).
14. D-Ribulose 5-phosphate => D-Ribulose 1,5-bisphosphate. Reaction R01523. No gene is listed for this step.

[Further reactions]
* Pyruvate => Phosphoenolpyruvate. ATP + Pyruvate + Orthophosphate <=> AMP + Phosphoenolpyruvate + Diphosphate (R00206, EC 2.7.9.1). Catalysed by pyruvate, orthophosphate dikinase: ppdK (Q2T83_12970).

[Other genes on the map]
* rpiB (Q2T83_12325): ribose 5-phosphate isomerase

[Modules complete in this genome]
* CAM (Crassulacean acid metabolism), dark (M00168)
